One subsystem of EMBL GEMs Brevibacterium sandarakinum DSM 22082, a genome-scale metabolic model of Brevibacterium sandarakinum DSM 22082: 6 reactions and 1 gene.
The model file names no subsystems; reactions are grouped by the subsystem or pathway that their identifiers have in BiGG, VMH, KEGG or MetaCyc, so a group may be only a fragment of its pathway.

1. 3 Hydroxyacyl ACPCoA Transacylase
   (R)-3-Hydroxydodecanoyl-[acyl-carrier protein] + CoA <=> Acyl carrier protein + (R)-3-Hydroxydodecanoyl-CoA  (cytosol)

2. 3 Hydroxyacyl ACPCoA Transacylase
   (R)-3-Hydroxytetradecanoyl-[acyl-carrier protein] + CoA <=> Acyl carrier protein + (R)-3-hydroxytetradecanoyl-coa  (cytosol)

3. 3 Hydroxyacyl ACPCoA Transacylase
   (R)-3-Hydroxyoctanoyl-[acyl-carrier protein] + CoA <=> Acyl carrier protein + (R)-Hydroxyoctanoyl-CoA  (cytosol)

4. 3R  3 Hydroxyacyl CoANADP oxidoreductase, EC 1.1.1.36
   3-Oxooctanoyl-CoA + H+ + NADPH <=> NADP+ + (R)-Hydroxyoctanoyl-CoA  (cytosol)
   Genes: WP_092107591.1

5. 3R  3 Hydroxyacyl CoANADP oxidoreductase, EC 1.1.1.36
   3-Oxotetradecanoyl-CoA + H+ + NADPH <=> NADP+ + (R)-3-hydroxytetradecanoyl-coa  (cytosol)
   Genes: WP_092107591.1

6. R  Hydroxyacyl CoANADP oxidoreductase
   3-Oxododecanoyl-CoA + H+ + NADPH <=> NADP+ + (R)-3-Hydroxydodecanoyl-CoA  (cytosol)
   Genes: WP_092107591.1

Subsystem: PHAs Metabolism